Organism: Trifolium pratense
Source: MapMan bin assignment (PLAZA 5.0)

Component psRPL1 (1):
TPR.G30166

Component psRPL12 (1):
TPR.G27369

Component psRPL13 (1):
TPR.G16476

Component psRPL15 (2):
TPR.G862, TPR.G18808

Component psRPL17 (1):
TPR.G13826

Component psRPL18 (1):
TPR.G18013

Component psRPL22 (1):
TPR.G22135

Component psRPL24 (1):
TPR.G36823

Component psRPL27 (1):
TPR.G3837

Component psRPL28 (1):
TPR.G32792

Component psRPL29 (1):
TPR.G6297

Component psRPL31 (1):
TPR.G20152

Component psRPL33 (1):
TPR.G34467

Component psRPL34 (1):
TPR.G11659

Component psRPL3 (1):
TPR.G38511

Component psRPL35 (1):
TPR.G24835

Component psPSRP5 (1):
TPR.G27972

Component psPSRP6 (1):
TPR.G12407

Component psRPL4 (1):
TPR.G33123

Component psRPL5 (1):
TPR.G22296

Component psRPL6 (1):
TPR.G8169

Component psRPL9 (1):
TPR.G36832

Component psRPL10 or mtRPL10 (1):
TPR.G37110

Component psRPL11 (1):
TPR.G21327

MapMan bin: Protein biosynthesis > organelle machinery > plastidial ribosome > large ribosomal subunit proteome
Identifier: 17.7.2.1
Parent bin: Protein biosynthesis > organelle machinery > plastidial ribosome
Child terms with annotated genes: Protein biosynthesis > organelle machinery > plastidial ribosome > large ribosomal subunit proteome > component psRPL1 (1); Protein biosynthesis > organelle machinery > plastidial ribosome > large ribosomal subunit proteome > component psRPL12 (1); Protein biosynthesis > organelle machinery > plastidial ribosome > large ribosomal subunit proteome > component psRPL13 (1); Protein biosynthesis > organelle machinery > plastidial ribosome > large ribosomal subunit proteome > component psRPL15 (2); Protein biosynthesis > organelle machinery > plastidial ribosome > large ribosomal subunit proteome > component psRPL17 (1); Protein biosynthesis > organelle machinery > plastidial ribosome > large ribosomal subunit proteome > component psRPL18 (1); Protein biosynthesis > organelle machinery > plastidial ribosome > large ribosomal subunit proteome > component psRPL22 (1); Protein biosynthesis > organelle machinery > plastidial ribosome > large ribosomal subunit proteome > component psRPL24 (1); Protein biosynthesis > organelle machinery > plastidial ribosome > large ribosomal subunit proteome > component psRPL27 (1); Protein biosynthesis > organelle machinery > plastidial ribosome > large ribosomal subunit proteome > component psRPL28 (1); Protein biosynthesis > organelle machinery > plastidial ribosome > large ribosomal subunit proteome > component psRPL29 (1); Protein biosynthesis > organelle machinery > plastidial ribosome > large ribosomal subunit proteome > component psRPL31 (1); Protein biosynthesis > organelle machinery > plastidial ribosome > large ribosomal subunit proteome > component psRPL33 (1); Protein biosynthesis > organelle machinery > plastidial ribosome > large ribosomal subunit proteome > component psRPL34 (1); Protein biosynthesis > organelle machinery > plastidial ribosome > large ribosomal subunit proteome > component psRPL3 (1); Protein biosynthesis > organelle machinery > plastidial ribosome > large ribosomal subunit proteome > component psRPL35 (1); Protein biosynthesis > organelle machinery > plastidial ribosome > large ribosomal subunit proteome > component psPSRP5 (1); Protein biosynthesis > organelle machinery > plastidial ribosome > large ribosomal subunit proteome > component psPSRP6 (1); Protein biosynthesis > organelle machinery > plastidial ribosome > large ribosomal subunit proteome > component psRPL4 (1); Protein biosynthesis > organelle machinery > plastidial ribosome > large ribosomal subunit proteome > component psRPL5 (1); Protein biosynthesis > organelle machinery > plastidial ribosome > large ribosomal subunit proteome > component psRPL6 (1); Protein biosynthesis > organelle machinery > plastidial ribosome > large ribosomal subunit proteome > component psRPL9 (1); Protein biosynthesis > organelle machinery > plastidial ribosome > large ribosomal subunit proteome > component psRPL10 or mtRPL10 (1); Protein biosynthesis > organelle machinery > plastidial ribosome > large ribosomal subunit proteome > component psRPL11 (1)
